Organism: Zea mays
Source: MapMan bin assignment (MapMan store resource 537)

Genes assigned to this bin (1):
- LOC100275459 (uncharacterized LOC100275459)

MapMan bin: Protein modification > lipidation > glycophosphatidylinositol (GPI) anchor addition > GPI pre-assembly > mannosyltransferase-I complex > stabilizing component PIG-X
Identifier: 18.3.4.1.3.2
Parent bin: Protein modification > lipidation > glycophosphatidylinositol (GPI) anchor addition > GPI pre-assembly > mannosyltransferase-I complex
